L-methionine biosynthesis II (plants)

Organism: Musa acuminata
Source: BananaCyc enzyme list, placed on PMN pathways by enzyme name (computationally predicted pathway/genome database)

Reactions in order:
1. L-homoserine + ATP => H+ + O-phospho-L-homoserine + ADP (EC 2.7.1.39; HOMOSERKIN-RXN)
   enzyme: homoserine kinase, encoded by MA00_G02300
2. L-cysteine + O-phospho-L-homoserine => L-cystathionine + phosphate (EC 2.5.1.48; CYSPH-RXN)
   no enzyme is linked to this step in the database
3. L-cystathionine => 2-aminoprop-2-enoate + L-homocysteine (EC 4.4.1.8; RXN-15131)
   no enzyme is linked to this step in the database
4. 2-aminoprop-2-enoate => 2-iminopropanoate (RXN-15124; spontaneous)
5. 2-iminopropanoate + H2O => pyruvate + ammonium (EC 3.5.99.10; RXN-15127; spontaneous)
   enzyme: 2-iminopropanoate deaminase, encoded by MA06_G31150, MA09_G25470
6. 5-methyltetrahydropteroyl tri-L-glutamate + L-homocysteine => tetrahydropteroyl tri-L-glutamate + L-methionine (EC 2.1.1.14; HOMOCYSMET-RXN)
   enzyme: cobalamin-independent homocysteine transmethylase, encoded by MA07_G01550, MA04_G28070, MA04_G29240, MA05_G02670
   follows step 3

Genes (7): MA00_G02300, MA06_G31150, MA09_G25470, MA07_G01550, MA04_G28070, MA04_G29240, MA05_G02670

Identifier: PWY-702
Synonyms: L-methionine biosynthesis via O-phospho-homoserine
Pathway class: L-methionine De Novo Biosynthesis
Part of: superpathway of L-lysine, L-threonine and L-methionine biosynthesis II
Evidence in the reference record: computational

Summary (from the reference record of this pathway):
Methionine biosynthesis in plants differs from that in microorganisms. O-phospho-homoserine, instead of O-succinyl-homoserine, is the intermediate converting homoserine to cystathionine. Plants can utilize 5-methyltetrahydropteroyltriglutamate, S-methylmethionine, and S-adenosylmethionine as methyl donors in converting homocysteine to methionine.
